CTP biosynthesis via salvage pathway in Saccharomyces arboricola H-6

Class: Pyrimidine metabolism. Proteins placed by automatic annotation (unreviewed entries).

Sub-pathway: CTP from cytidine
Step 1 of 3: uridine/cytidine kinase (EC 2.7.1.48). Genes: SU7_3041 (J8PIE1)
  uridine + ATP = UMP + ADP + H(+) [RHEA:16825]
  cytidine + ATP = CMP + ADP + H(+) [RHEA:24674]
